L-leucine biosynthesis in Verrucosispora sioxanthis

Class: Amino-acid biosynthesis. Proteins placed by automatic annotation (unreviewed entries).

Sub-pathway: L-leucine from 3-methyl-2-oxobutanoate
Step 1 of 4: 2-isopropylmalate synthase (EC 2.3.3.13). Genes: leuA (ENC19_22425, A0A6M1LAJ1), leuA (ENC19_27950, A0A6M1LD88)
  3-methyl-2-oxobutanoate + acetyl-CoA + H2O = (2S)-2-isopropylmalate + CoA + H(+) [RHEA:21524]
Step 2 of 4: 3-isopropylmalate dehydratase (EC 4.2.1.33). Genes: leuD (ENC19_04090, A0A6M1KWT9), leuC (ENC19_04095, A0A6M1L6Y5)
  (2R,3S)-3-isopropylmalate = (2S)-2-isopropylmalate [RHEA:32287]
Step 4 of 4: branched-chain-amino-acid transaminase (EC 2.6.1.42). Genes: ENC19_04195 (A0A6M1KV67)
  L-leucine + 2-oxoglutarate = 4-methyl-2-oxopentanoate + L-glutamate [RHEA:18321]
  L-valine + 2-oxoglutarate = 3-methyl-2-oxobutanoate + L-glutamate [RHEA:24813]
  L-isoleucine + 2-oxoglutarate = (S)-3-methyl-2-oxopentanoate + L-glutamate [RHEA:24801]
